A KEGG organism pathway
Organism: Ostrinia nubilalis (European corn borer) (Eukaryotes > Animals > Insects > Lepidoptera)
The steps and any description are KEGG's general ones. This genome's genes are matched to them by orthology.

Reaction sequence 1
(1) [Protein]-L-serine => (Xyl)1 (Ser)1. UDP-D-xylose + [Protein]-L-serine <=> UDP + G00154 (R05925, EC 2.4.2.26). Catalysed by protein xylosyltransferase: oxt (135077567).
(2) (Xyl)1 (Ser)1 => (Gal)1 (Xyl)1 (Ser)1. UDP-D-galactose + G00154 <=> UDP + G00155 (R05926, EC 2.4.1.133). Catalysed by xylosylprotein 4-beta-galactosyltransferase: 135083798.
(3) (Gal)1 (Xyl)1 (Ser)1 => (Gal)2 (Xyl)1 (Ser)1. UDP-D-galactose + G00155 <=> UDP + G00156 (R05927, EC 2.4.1.134). Catalysed by galactosylxylosylprotein 3-beta-galactosyltransferase: beta3GalTII (135082736).
(4) (Gal)2 (Xyl)1 (Ser)1 => (Gal)2 (GlcA)1 (Xyl)1 (Ser)1. UDP-D-glucuronate + G00156 <=> UDP + G00157 (R05928, EC 2.4.1.135). Catalysed by galactosylgalactosylxylosylprotein 3-beta-glucuronosyltransferase 3: GlcAT-I (135078034).

Reaction sequence 2 (genes listed for only part of it)
(1) (Gal)2 (GlcA)1 (Xyl)1 (Ser)1 => (Gal)2 (GalNAc)1 (GlcA)1 (Xyl)1 (Ser)1. Reaction R05929. No gene is listed for this step.
(2) (Gal)2 (GalNAc)1 (GlcA)1 (Xyl)1 (Ser)1 => (Gal)2 (GalNAc)1 (GlcA)2 (Xyl)1 (Ser)1. UDP-D-glucuronate + G00158 <=> UDP + G00159 (R05931, EC 2.4.1.226). Catalysed by chondroitin sulfate synthase: Chsy (135079437).
(3) (Gal)2 (GalNAc)1 (GlcA)2 (Xyl)1 (Ser)1 => (Gal)2 (GalNAc)2 (GlcA)2 (Xyl)1 (Ser)1. UDP-N-acetyl-D-galactosamine + G00159 <=> UDP + G00160 (R05932, EC 2.4.1.175). Catalysed by chondroitin sulfate synthase: Chsy.

Other genes on the map
  135087594: carbohydrate sulfotransferase 11 [K01017; EC 2.8.2.5]

This pathway is Glycosaminoglycan biosynthesis - chondroitin sulfate / dermatan sulfate - Ostrinia nubilalis (European corn borer).
KEGG pathway onu00532
Class: Metabolism > Glycan biosynthesis and metabolism

Glycosaminoglycans (GAGs) are linear polysaccharide chains consisting of repeating disaccharide units and form proteglycans by covalently attaching to their core proteins. Chondroitin sulfate (CS) is a glycosaminoglycan with the disaccharide unit of beta-D-galactosamine (GalNAc) and beta-D-glucuronic acid (GlcA), and often modified with ester-linked sulfate at certain positions. Dermatan sulfate (DS) is a modified form of CS, in which a portion of D-glucuronate residues is epimerized to L-iduronates (IdoA). CS and DS are linked to serine residues in core proteins via a linkage tetrasaccharide formed by the transfer of xylose and three more residues. The assembly process of CS is initiated by transferring GalNAc residue to the linkage tetrasaccharide. The polymerization is catalyzed by bifunctional enzymes (chondroitin synthases) possessing both beta 1,3 glucuronosyltransferase and beta 1,4 N-acetylgalactosaminyltransferase activities. Chondroitin polymerization also requires the action of the chondroitin polymerizing factor. There are various O-sulfation patterns in CS and DS, where 4-O sulfation and 6-O sulfation of GalNAc and 2-O-sulfation of the uronic acids (GlcA / IdoA) are mainly found.

Modules complete in this genome
  Glycosaminoglycan biosynthesis, linkage tetrasaccharide (M00057)
